MapMan bin: Cell cycle organisation > mitosis and meiosis > meiotic recombination > meiotic crossover > class I interference-sensitive crossover pathway > SHOC1-PTD heterodimer > component PTD
Species: Solanum lycopersicum
Database: MapMan bin assignment (PLAZA 5.0)
Identifier: 13.3.5.5.1.4.1
Parent bin: Cell cycle organisation > mitosis and meiosis > meiotic recombination > meiotic crossover > class I interference-sensitive crossover pathway > SHOC1-PTD heterodimer

Genes assigned to this bin (1):
- LOC101260831 (protein PARTING DANCERS homolog)
